Organism: Halomonas elongata DSM 2581. Proteins placed by automatic annotation (unreviewed entries).

Sub-pathway: GMP from guanine
Step 1 of 1: hypoxanthine phosphoribosyltransferase (EC 2.4.2.8); xanthine phosphoribosyltransferase (EC 2.4.2.22). Genes: gpt (HELO_2993, E1V4D9)
  GMP + diphosphate = guanine + 5-phospho-alpha-D-ribose 1-diphosphate [RHEA:25424]
  IMP + diphosphate = hypoxanthine + 5-phospho-alpha-D-ribose 1-diphosphate [RHEA:17973]
  XMP + diphosphate = xanthine + 5-phospho-alpha-D-ribose 1-diphosphate [RHEA:10800]

Pathway: GMP biosynthesis via salvage pathway (purine metabolism) in Halomonas elongata DSM 2581.
